trehalose degradation II (cytosolic)

Organism: Anacardium occidentale
Source: CashewCyc enzyme list, placed on PMN pathways by enzyme name (computationally predicted pathway/genome database)

Identifier: PWY0-1182
Pathway class: Trehalose Degradation
Linked pathways: α,α-trehalose -> trehalose biosynthesis I; β-D-glucose 6-phosphate -> glycolysis I (from glucose 6-phosphate)
Evidence in the reference record: experimental

Summary (from the reference record of this pathway):
General information: Until recently, the existence of α,α-trehalose (a disaccharide widespread among microorganisms and invertebrates and involved in stress protection, particularly with regard to desiccation, freezing, and heat stress), in vascular plants was under debate. However, trehalose has since been shown to be present in Arabidopsis [PMID 11161063, 11520870]. Trehalase, the enzyme activity that hydrolyses α,α-trehalose, is present in all organs of higher plants, with the highest activities in flowers. In Arabidopsis, trehalase activity is present in multiple tissues and it is particularly high in flowers [PMID 11161063]. In Arabidopsis, the formation of Clubroot, a disease characterized by stunted growth and by gall formation in the root system of infected plants, resulted in a strong increase in trehalase activity in the roots (including the hypocotyls) [PMID 12118885].

Steps:
1. α,α-trehalose + H2O => β-D-glucopyranose + α-D-glucopyranose (EC 3.2.1.28; TREHALA-RXN; location: periplasm (sensu Gram-negative Bacteria), cytosol)
   enzyme: trehalase, encoded by Anaoc.0015s0206
2. D-glucopyranose + ATP => D-glucopyranose 6-phosphate + ADP + H+ (EC 2.7.1.1, 2.7.1.2; GLUCOKIN-RXN)
   enzyme: hexokinase, encoded by Anaoc.0009s0014, Anaoc.0988s0004, Anaoc.0017s0557, Anaoc.0626s0010, Anaoc.0591s0026, Anaoc.0007s0624, Anaoc.0004s1124, Anaoc.0001s1511, Anaoc.0019s0504, Anaoc.0013s0678, Anaoc.0010s0720, Anaoc.0013s0661, Anaoc.0013s1175, Anaoc.0013s1213, Anaoc.0005s0666, Anaoc.0005s0667

Genes (17): Anaoc.0015s0206, Anaoc.0009s0014, Anaoc.0988s0004, Anaoc.0017s0557, Anaoc.0626s0010, Anaoc.0591s0026, Anaoc.0007s0624, Anaoc.0004s1124, Anaoc.0001s1511, Anaoc.0019s0504, Anaoc.0013s0678, Anaoc.0010s0720, Anaoc.0013s0661, Anaoc.0013s1175, Anaoc.0013s1213, Anaoc.0005s0666, Anaoc.0005s0667
